Organism: Saccharothrix ecbatanensis. Proteins placed by automatic annotation (unreviewed entries).

Other members. Genes: F4560_004265 (A0A7W9HLG3)

Pathway: mycobactin biosynthesis (siderophore biosynthesis) in Saccharothrix ecbatanensis.
